# RNA processing > RNA 3'-end processing > snRNA maturation > DSP snRNA processing complex > component DSP4

Organism: Actinidia chinensis
Source: MapMan bin assignment (PLAZA 5.0)

Genes assigned to this bin (1):
- Actinidia06260

Identifier: 16.3.2.1.4
Parent bin: RNA processing > RNA 3'-end processing > snRNA maturation > DSP snRNA processing complex
